Mycolic acid biosynthesis - Rubellicoccus peritrichatus
KEGG pathway puo00074
Organism: Rubellicoccus peritrichatus (Prokaryotes > Bacteria > Verrucomicrobiota > Rubellicoccus)
The steps and any description are KEGG's general ones. This genome's genes are matched to them by orthology.
Class: Metabolism > Lipid metabolism

[Reactions]
Malonyl-CoA + Acyl-carrier protein => Malonyl-[acyl-carrier protein]. Malonyl-CoA + Acyl-carrier protein <=> CoA + Malonyl-[acyl-carrier protein] (R01626, EC 2.3.1.39). Catalysed by [acyl-carrier-protein] S-malonyltransferase: fabD (RZN69_20775).
Apo-[acyl-carrier protein] => Acyl-carrier protein. CoA + Apo-[acyl-carrier protein] <=> Adenosine 3',5'-bisphosphate + Acyl-carrier protein (R01625, EC 2.7.8.7). Catalysed by holo-[acyl-carrier protein] synthase: acpS (RZN69_09550).

[Other genes on the map]
RZN69_04415: phosphopantetheine-binding protein [K02078]
RZN69_06950: phosphopantetheine-binding protein [K02078]
RZN69_21915: acyl carrier protein [K02078]
